Organism: Actinidia chinensis
Source: MapMan bin assignment (PLAZA 5.0)

Genes assigned to this bin (2):
- Actinidia02109
- Actinidia27454

MapMan bin: Lipid metabolism > fatty acid biosynthesis > plastidial fatty acid synthase (ptFAS) system > ketoacyl-ACP synthase (ptKAS) activities > ketoacyl-ACP synthase III
Identifier: 5.1.4.2.3
Parent bin: Lipid metabolism > fatty acid biosynthesis > plastidial fatty acid synthase (ptFAS) system > ketoacyl-ACP synthase (ptKAS) activities
